Sobic.001G106200 targets (part 1 of 4)
Sorghum bicolor, PlantRegMap

Method: promoter scan with the factor's binding motif, no further support

Genes with the motif in their promoter (6124):
Sobic.001G002300, Sobic.001G002600, Sobic.001G002650, Sobic.001G002900, Sobic.001G003500, Sobic.001G004000, Sobic.001G004100, Sobic.001G004800, Sobic.001G005100, Sobic.001G005200, Sobic.001G005300, Sobic.001G006800, Sobic.001G007200, Sobic.001G007300, Sobic.001G007500, Sobic.001G008900, Sobic.001G009700, Sobic.001G009800, Sobic.001G009900, Sobic.001G010300, Sobic.001G010500, Sobic.001G011100, Sobic.001G011300, Sobic.001G011600, Sobic.001G011700,
Sobic.001G012100, Sobic.001G012800, Sobic.001G013100, Sobic.001G013500, Sobic.001G013600, Sobic.001G014100, Sobic.001G014200, Sobic.001G014500, Sobic.001G014600, Sobic.001G014800, Sobic.001G015800, Sobic.001G016000, Sobic.001G016350, Sobic.001G016700, Sobic.001G016900, Sobic.001G017600, Sobic.001G018500, Sobic.001G018550, Sobic.001G019800, Sobic.001G019900, Sobic.001G021300, Sobic.001G022000, Sobic.001G022100, Sobic.001G024100, Sobic.001G024200,
Sobic.001G024800, Sobic.001G025101, Sobic.001G025700, Sobic.001G025900, Sobic.001G028500, Sobic.001G029000, Sobic.001G029300, Sobic.001G029500, Sobic.001G030900, Sobic.001G031700, Sobic.001G032300, Sobic.001G033701, Sobic.001G033900, Sobic.001G034100, Sobic.001G034600, Sobic.001G035100, Sobic.001G035600, Sobic.001G035700, Sobic.001G036400, Sobic.001G037100, Sobic.001G037150, Sobic.001G037200, Sobic.001G037550, Sobic.001G037700, Sobic.001G038300,
Sobic.001G038700, Sobic.001G039750, Sobic.001G040000, Sobic.001G040100, Sobic.001G040200, Sobic.001G040500, Sobic.001G040900, Sobic.001G041000, Sobic.001G041700, Sobic.001G042000, Sobic.001G042200, Sobic.001G042301, Sobic.001G043100, Sobic.001G043700, Sobic.001G044300, Sobic.001G044700, Sobic.001G045600, Sobic.001G046500, Sobic.001G047000, Sobic.001G048300, Sobic.001G049500, Sobic.001G050000, Sobic.001G050900, Sobic.001G052900, Sobic.001G053100,
Sobic.001G053500, Sobic.001G053700, Sobic.001G054000, Sobic.001G054050, Sobic.001G054300, Sobic.001G054500, Sobic.001G054800, Sobic.001G055800, Sobic.001G057100, Sobic.001G057500, Sobic.001G058500, Sobic.001G059300, Sobic.001G059500, Sobic.001G060200, Sobic.001G060401, Sobic.001G060500, Sobic.001G060800, Sobic.001G061900, Sobic.001G062700, Sobic.001G062750, Sobic.001G063200, Sobic.001G063300, Sobic.001G064200, Sobic.001G064600, Sobic.001G065150,
Sobic.001G065700, Sobic.001G066000, Sobic.001G066600, Sobic.001G067000, Sobic.001G067500, Sobic.001G067700, Sobic.001G068000, Sobic.001G068066, Sobic.001G068200, Sobic.001G070600, Sobic.001G071250, Sobic.001G071400, Sobic.001G071600, Sobic.001G072100, Sobic.001G072200, Sobic.001G072300, Sobic.001G072500, Sobic.001G072700, Sobic.001G073000, Sobic.001G073700, Sobic.001G074100, Sobic.001G075800, Sobic.001G077100, Sobic.001G077800, Sobic.001G078600,
Sobic.001G079100, Sobic.001G079300, Sobic.001G080800, Sobic.001G080950, Sobic.001G081100, Sobic.001G082800, Sobic.001G082900, Sobic.001G083300, Sobic.001G084700, Sobic.001G087201, Sobic.001G087600, Sobic.001G087700, Sobic.001G088000, Sobic.001G088100, Sobic.001G088200, Sobic.001G088700, Sobic.001G089850, Sobic.001G089900, Sobic.001G090600, Sobic.001G091200, Sobic.001G092800, Sobic.001G093100, Sobic.001G094500, Sobic.001G095100, Sobic.001G096000,
Sobic.001G096100, Sobic.001G096200, Sobic.001G097700, Sobic.001G098400, Sobic.001G099800, Sobic.001G100000, Sobic.001G100900, Sobic.001G101100, Sobic.001G101900, Sobic.001G102100, Sobic.001G102300, Sobic.001G102350, Sobic.001G102700, Sobic.001G103900, Sobic.001G105700, Sobic.001G105900, Sobic.001G107300, Sobic.001G107400, Sobic.001G108100, Sobic.001G108350, Sobic.001G108400, Sobic.001G108700, Sobic.001G109500, Sobic.001G110000, Sobic.001G110300,
Sobic.001G110500, Sobic.001G111000, Sobic.001G111300, Sobic.001G111700, Sobic.001G111800, Sobic.001G111900, Sobic.001G112350, Sobic.001G113200, Sobic.001G113600, Sobic.001G115500, Sobic.001G117000, Sobic.001G117200, Sobic.001G117600, Sobic.001G117701, Sobic.001G117800, Sobic.001G119800, Sobic.001G120700, Sobic.001G121200, Sobic.001G121850, Sobic.001G122500, Sobic.001G124200, Sobic.001G124600, Sobic.001G124800, Sobic.001G125000, Sobic.001G125100,
Sobic.001G125500, Sobic.001G126000, Sobic.001G126600, Sobic.001G127300, Sobic.001G127600, Sobic.001G127700, Sobic.001G128600, Sobic.001G128800, Sobic.001G129500, Sobic.001G130700, Sobic.001G131400, Sobic.001G131800, Sobic.001G132100, Sobic.001G132600, Sobic.001G133300, Sobic.001G133600, Sobic.001G134100, Sobic.001G134700, Sobic.001G134900, Sobic.001G135000, Sobic.001G135700, Sobic.001G135950, Sobic.001G136150, Sobic.001G136900, Sobic.001G137300,
Sobic.001G137500, Sobic.001G137800, Sobic.001G138400, Sobic.001G138600, Sobic.001G140000, Sobic.001G140101, Sobic.001G140600, Sobic.001G141333, Sobic.001G141400, Sobic.001G141600, Sobic.001G142600, Sobic.001G143200, Sobic.001G143300, Sobic.001G143600, Sobic.001G144150, Sobic.001G144300, Sobic.001G145100, Sobic.001G145500, Sobic.001G145550, Sobic.001G146000, Sobic.001G146100, Sobic.001G146301, Sobic.001G146700, Sobic.001G147000, Sobic.001G147300,
Sobic.001G148200, Sobic.001G148300, Sobic.001G148400, Sobic.001G149800, Sobic.001G150066, Sobic.001G151300, Sobic.001G151500, Sobic.001G151600, Sobic.001G151800, Sobic.001G152100, Sobic.001G152150, Sobic.001G152200, Sobic.001G152500, Sobic.001G152700, Sobic.001G152800, Sobic.001G154100, Sobic.001G154200, Sobic.001G154450, Sobic.001G155300, Sobic.001G155700, Sobic.001G155800, Sobic.001G156500, Sobic.001G156800, Sobic.001G156900, Sobic.001G157100,
Sobic.001G157700, Sobic.001G157800, Sobic.001G158000, Sobic.001G158200, Sobic.001G158500, Sobic.001G158600, Sobic.001G158900, Sobic.001G159032, Sobic.001G159600, Sobic.001G159800, Sobic.001G159900, Sobic.001G160000, Sobic.001G161500, Sobic.001G161800, Sobic.001G162200, Sobic.001G162400, Sobic.001G162900, Sobic.001G163300, Sobic.001G163400, Sobic.001G164350, Sobic.001G165801, Sobic.001G166300, Sobic.001G166800, Sobic.001G167000, Sobic.001G167100,
Sobic.001G167300, Sobic.001G167800, Sobic.001G168000, Sobic.001G168250, Sobic.001G168400, Sobic.001G168700, Sobic.001G168800, Sobic.001G169100, Sobic.001G169800, Sobic.001G171600, Sobic.001G172400, Sobic.001G172900, Sobic.001G173150, Sobic.001G173201, Sobic.001G173700, Sobic.001G173800, Sobic.001G174200, Sobic.001G175000, Sobic.001G176400, Sobic.001G176600, Sobic.001G177100, Sobic.001G177500, Sobic.001G177600, Sobic.001G178100, Sobic.001G178200,
Sobic.001G178600, Sobic.001G179300, Sobic.001G179400, Sobic.001G181700, Sobic.001G181800, Sobic.001G182300, Sobic.001G183200, Sobic.001G183600, Sobic.001G185300, Sobic.001G185800, Sobic.001G185900, Sobic.001G186200, Sobic.001G186850, Sobic.001G187100, Sobic.001G188900, Sobic.001G189200, Sobic.001G189300, Sobic.001G191000, Sobic.001G191100, Sobic.001G191400, Sobic.001G191600, Sobic.001G191700, Sobic.001G192900, Sobic.001G194700, Sobic.001G194800,
Sobic.001G195000, Sobic.001G195932, Sobic.001G196400, Sobic.001G196800, Sobic.001G197800, Sobic.001G198000, Sobic.001G198800, Sobic.001G199200, Sobic.001G199400, Sobic.001G199500, Sobic.001G199700, Sobic.001G199900, Sobic.001G200400, Sobic.001G202900, Sobic.001G203350, Sobic.001G203500, Sobic.001G205350, Sobic.001G206300, Sobic.001G208100, Sobic.001G208300, Sobic.001G208401, Sobic.001G210000, Sobic.001G211900, Sobic.001G212200, Sobic.001G212800,
Sobic.001G213000, Sobic.001G213100, Sobic.001G213300, Sobic.001G214600, Sobic.001G216100, Sobic.001G216900, Sobic.001G217000, Sobic.001G217300, Sobic.001G217400, Sobic.001G217500, Sobic.001G217900, Sobic.001G218200, Sobic.001G218600, Sobic.001G219800, Sobic.001G220066, Sobic.001G220132, Sobic.001G221000, Sobic.001G221200, Sobic.001G221350, Sobic.001G221500, Sobic.001G221700, Sobic.001G221900, Sobic.001G222300, Sobic.001G223300, Sobic.001G223400,
Sobic.001G223550, Sobic.001G224200, Sobic.001G224400, Sobic.001G225100, Sobic.001G225900, Sobic.001G226100, Sobic.001G226300, Sobic.001G226600, Sobic.001G227200, Sobic.001G228300, Sobic.001G228700, Sobic.001G229850, Sobic.001G230000, Sobic.001G230100, Sobic.001G230400, Sobic.001G230600, Sobic.001G230900, Sobic.001G232600, Sobic.001G233600, Sobic.001G234733, Sobic.001G234800, Sobic.001G235000, Sobic.001G235100, Sobic.001G235200, Sobic.001G235332,
Sobic.001G237300, Sobic.001G237700, Sobic.001G238900, Sobic.001G240600, Sobic.001G241300, Sobic.001G241401, Sobic.001G241500, Sobic.001G241600, Sobic.001G242300, Sobic.001G243200, Sobic.001G243901, Sobic.001G244200, Sobic.001G244300, Sobic.001G244700, Sobic.001G244900, Sobic.001G245100, Sobic.001G245500, Sobic.001G245900, Sobic.001G246001, Sobic.001G246101, Sobic.001G246900, Sobic.001G247000, Sobic.001G247101, Sobic.001G247700, Sobic.001G248600,
Sobic.001G249800, Sobic.001G249900, Sobic.001G250000, Sobic.001G250200, Sobic.001G251750, Sobic.001G252101, Sobic.001G252500, Sobic.001G253200, Sobic.001G253501, Sobic.001G253600, Sobic.001G253900, Sobic.001G254200, Sobic.001G255500, Sobic.001G256300, Sobic.001G256600, Sobic.001G256750, Sobic.001G256800, Sobic.001G257100, Sobic.001G257300, Sobic.001G258300, Sobic.001G258500, Sobic.001G258600, Sobic.001G258900, Sobic.001G259200, Sobic.001G260300,
Sobic.001G261476, Sobic.001G261900, Sobic.001G262000, Sobic.001G262500, Sobic.001G262900, Sobic.001G265700, Sobic.001G267233, Sobic.001G267600, Sobic.001G269100, Sobic.001G271500, Sobic.001G272000, Sobic.001G272532, Sobic.001G272600, Sobic.001G273000, Sobic.001G273650, Sobic.001G274400, Sobic.001G274900, Sobic.001G275800, Sobic.001G275900, Sobic.001G276000, Sobic.001G276500, Sobic.001G276600, Sobic.001G276900, Sobic.001G278000, Sobic.001G278650,
Sobic.001G279400, Sobic.001G280000, Sobic.001G280200, Sobic.001G281100, Sobic.001G281300, Sobic.001G281800, Sobic.001G282300, Sobic.001G282900, Sobic.001G283800, Sobic.001G284300, Sobic.001G284425, Sobic.001G284450, Sobic.001G284500, Sobic.001G284700, Sobic.001G285000, Sobic.001G285500, Sobic.001G287201, Sobic.001G288000, Sobic.001G288700, Sobic.001G289000, Sobic.001G289700, Sobic.001G290100, Sobic.001G290200, Sobic.001G290832, Sobic.001G291000,
Sobic.001G291600, Sobic.001G293300, Sobic.001G294200, Sobic.001G294600, Sobic.001G294700, Sobic.001G297700, Sobic.001G298032, Sobic.001G298300, Sobic.001G300400, Sobic.001G300750, Sobic.001G301400, Sobic.001G301600, Sobic.001G302200, Sobic.001G302900, Sobic.001G303825, Sobic.001G303900, Sobic.001G304300, Sobic.001G304500, Sobic.001G305100, Sobic.001G305400, Sobic.001G305900, Sobic.001G306600, Sobic.001G306700, Sobic.001G307900, Sobic.001G308100,
Sobic.001G308200, Sobic.001G308300, Sobic.001G308700, Sobic.001G309300, Sobic.001G309666, Sobic.001G310000, Sobic.001G311601, Sobic.001G312400, Sobic.001G313301, Sobic.001G313700, Sobic.001G313800, Sobic.001G314400, Sobic.001G314900, Sobic.001G316400, Sobic.001G316500, Sobic.001G316700, Sobic.001G317500, Sobic.001G317950, Sobic.001G318100, Sobic.001G320000, Sobic.001G321600, Sobic.001G322500, Sobic.001G322900, Sobic.001G323101, Sobic.001G325700,
Sobic.001G326300, Sobic.001G326500, Sobic.001G326800, Sobic.001G327000, Sobic.001G327900, Sobic.001G330700, Sobic.001G330850, Sobic.001G331500, Sobic.001G331800, Sobic.001G331900, Sobic.001G332933, Sobic.001G333300, Sobic.001G333600, Sobic.001G333800, Sobic.001G334300, Sobic.001G334501, Sobic.001G335400, Sobic.001G336400, Sobic.001G337350, Sobic.001G338500, Sobic.001G338600, Sobic.001G338800, Sobic.001G339300, Sobic.001G339500, Sobic.001G339600,
Sobic.001G340200, Sobic.001G340300, Sobic.001G340500, Sobic.001G340600, Sobic.001G340700, Sobic.001G341001, Sobic.001G341600, Sobic.001G341700, Sobic.001G342800, Sobic.001G342900, Sobic.001G343100, Sobic.001G343832, Sobic.001G345100, Sobic.001G345400, Sobic.001G345500, Sobic.001G346100, Sobic.001G346200, Sobic.001G347400, Sobic.001G348600, Sobic.001G350100, Sobic.001G351900, Sobic.001G352100, Sobic.001G352500, Sobic.001G352666, Sobic.001G353800,
Sobic.001G354800, Sobic.001G355000, Sobic.001G355600, Sobic.001G355800, Sobic.001G355850, Sobic.001G356300, Sobic.001G356500, Sobic.001G356700, Sobic.001G356800, Sobic.001G357100, Sobic.001G358200, Sobic.001G359300, Sobic.001G359500, Sobic.001G360000, Sobic.001G360300, Sobic.001G360600, Sobic.001G360900, Sobic.001G361400, Sobic.001G361700, Sobic.001G362300, Sobic.001G362500, Sobic.001G364200, Sobic.001G364500, Sobic.001G364700, Sobic.001G365200,
Sobic.001G365500, Sobic.001G365700, Sobic.001G366000, Sobic.001G366401, Sobic.001G366600, Sobic.001G366700, Sobic.001G367900, Sobic.001G368000, Sobic.001G369701, Sobic.001G370400, Sobic.001G370600, Sobic.001G371300, Sobic.001G371400, Sobic.001G371750, Sobic.001G371800, Sobic.001G372600, Sobic.001G372900, Sobic.001G373400, Sobic.001G374100, Sobic.001G374800, Sobic.001G376200, Sobic.001G376501, Sobic.001G376800, Sobic.001G377200, Sobic.001G377500,
Sobic.001G377700, Sobic.001G378001, Sobic.001G378700, Sobic.001G378800, Sobic.001G379500, Sobic.001G379900, Sobic.001G380000, Sobic.001G380200, Sobic.001G380300, Sobic.001G380700, Sobic.001G381300, Sobic.001G381500, Sobic.001G382200, Sobic.001G382266, Sobic.001G382800, Sobic.001G383200, Sobic.001G384400, Sobic.001G386100, Sobic.001G386300, Sobic.001G386500, Sobic.001G386900, Sobic.001G388900, Sobic.001G389000, Sobic.001G389100, Sobic.001G389200,
Sobic.001G389700, Sobic.001G391500, Sobic.001G392100, Sobic.001G392800, Sobic.001G395600, Sobic.001G396050, Sobic.001G396400, Sobic.001G397300, Sobic.001G397600, Sobic.001G397800, Sobic.001G400000, Sobic.001G400200, Sobic.001G400500, Sobic.001G400601, Sobic.001G401100, Sobic.001G401200, Sobic.001G402200, Sobic.001G402400, Sobic.001G402500, Sobic.001G403000, Sobic.001G403400, Sobic.001G403800, Sobic.001G404800, Sobic.001G404900, Sobic.001G405150,
Sobic.001G406300, Sobic.001G406400, Sobic.001G406800, Sobic.001G408200, Sobic.001G409500, Sobic.001G410100, Sobic.001G412100, Sobic.001G412350, Sobic.001G412500, Sobic.001G412800, Sobic.001G413400, Sobic.001G413900, Sobic.001G414100, Sobic.001G415100, Sobic.001G416500, Sobic.001G417301, Sobic.001G418000, Sobic.001G418400, Sobic.001G418500, Sobic.001G418600, Sobic.001G418700, Sobic.001G419300, Sobic.001G419600, Sobic.001G420400, Sobic.001G420700,
Sobic.001G420900, Sobic.001G421000, Sobic.001G421400, Sobic.001G421600, Sobic.001G421800, Sobic.001G421900, Sobic.001G422700, Sobic.001G422800, Sobic.001G423900, Sobic.001G424000, Sobic.001G424200, Sobic.001G425750, Sobic.001G425800, Sobic.001G427600, Sobic.001G429300, Sobic.001G432000, Sobic.001G432100, Sobic.001G432600, Sobic.001G435000, Sobic.001G435300, Sobic.001G435650, Sobic.001G436600, Sobic.001G437400, Sobic.001G437500, Sobic.001G437600,
Sobic.001G439100, Sobic.001G440500, Sobic.001G440900, Sobic.001G441000, Sobic.001G441400, Sobic.001G441500, Sobic.001G442200, Sobic.001G443800, Sobic.001G445850, Sobic.001G446900, Sobic.001G447200, Sobic.001G447500, Sobic.001G447600, Sobic.001G448000, Sobic.001G448300, Sobic.001G448600, Sobic.001G448700, Sobic.001G449200, Sobic.001G449700, Sobic.001G450600, Sobic.001G451000, Sobic.001G451100, Sobic.001G452300, Sobic.001G452600, Sobic.001G452900,
Sobic.001G453250, Sobic.001G453700, Sobic.001G454401, Sobic.001G454850, Sobic.001G455900, Sobic.001G456300, Sobic.001G457000, Sobic.001G457100, Sobic.001G458200, Sobic.001G458900, Sobic.001G459100, Sobic.001G459200, Sobic.001G460000, Sobic.001G460500, Sobic.001G460600, Sobic.001G462100, Sobic.001G462401, Sobic.001G462600, Sobic.001G463301, Sobic.001G464600, Sobic.001G464800, Sobic.001G464900, Sobic.001G465000, Sobic.001G465900, Sobic.001G466900,
Sobic.001G467300, Sobic.001G468700, Sobic.001G469800, Sobic.001G469900, Sobic.001G469966, Sobic.001G470100, Sobic.001G471200, Sobic.001G471500, Sobic.001G472000, Sobic.001G472732, Sobic.001G472800, Sobic.001G473600, Sobic.001G474300, Sobic.001G475000, Sobic.001G476600, Sobic.001G476700, Sobic.001G477400, Sobic.001G477900, Sobic.001G478000, Sobic.001G478700, Sobic.001G478800, Sobic.001G479500, Sobic.001G479600, Sobic.001G479800, Sobic.001G480100,
Sobic.001G481700, Sobic.001G481900, Sobic.001G482200, Sobic.001G482300, Sobic.001G482500, Sobic.001G482800, Sobic.001G482900, Sobic.001G483600, Sobic.001G484100, Sobic.001G484200, Sobic.001G484400, Sobic.001G484500, Sobic.001G484600, Sobic.001G484800, Sobic.001G485200, Sobic.001G485400, Sobic.001G487250, Sobic.001G487500, Sobic.001G487900, Sobic.001G488000, Sobic.001G488100, Sobic.001G489075, Sobic.001G489550, Sobic.001G489600, Sobic.001G490500,
Sobic.001G491000, Sobic.001G492600, Sobic.001G493400, Sobic.001G494150, Sobic.001G494300, Sobic.001G494900, Sobic.001G494950, Sobic.001G496900, Sobic.001G497300, Sobic.001G498400, Sobic.001G498600, Sobic.001G498800, Sobic.001G500100, Sobic.001G500800, Sobic.001G502900, Sobic.001G504000, Sobic.001G504700, Sobic.001G504800, Sobic.001G505200, Sobic.001G507300, Sobic.001G507700, Sobic.001G507800, Sobic.001G507933, Sobic.001G508466, Sobic.001G508600,
Sobic.001G509100, Sobic.001G509200, Sobic.001G510200, Sobic.001G511100, Sobic.001G511200, Sobic.001G511600, Sobic.001G511800, Sobic.001G512000, Sobic.001G512700, Sobic.001G513700, Sobic.001G515000, Sobic.001G515100, Sobic.001G515200, Sobic.001G515500, Sobic.001G516500, Sobic.001G516600, Sobic.001G517000, Sobic.001G517600, Sobic.001G518900, Sobic.001G519100, Sobic.001G519300, Sobic.001G520100, Sobic.001G520500, Sobic.001G521001, Sobic.001G522100,
Sobic.001G522300, Sobic.001G522800, Sobic.001G522900, Sobic.001G524000, Sobic.001G525900, Sobic.001G526200, Sobic.001G526600, Sobic.001G527000, Sobic.001G527700, Sobic.001G527800, Sobic.001G527900, Sobic.001G528000, Sobic.001G528200, Sobic.001G528350, Sobic.001G528700, Sobic.001G529000, Sobic.001G529500, Sobic.001G529600, Sobic.001G529700, Sobic.001G529800, Sobic.001G530650, Sobic.001G531500, Sobic.001G531900, Sobic.001G532000, Sobic.001G532100,
Sobic.001G532501, Sobic.001G532800, Sobic.001G532900, Sobic.001G533400, Sobic.001G533700, Sobic.001G533800, Sobic.001G533900, Sobic.001G534300, Sobic.001G534900, Sobic.001G535400, Sobic.001G536000, Sobic.001G536100, Sobic.001G536300, Sobic.001G536600, Sobic.001G536700, Sobic.001G536901, Sobic.001G537001, Sobic.001G537300, Sobic.001G538000, Sobic.001G538100, Sobic.001G538500, Sobic.001G538600, Sobic.001G538800, Sobic.001G538866, Sobic.001G539016,
Sobic.001G539100, Sobic.001G539400, Sobic.001G540400, Sobic.001G540700, Sobic.001G542100, Sobic.001G542300, Sobic.001G542700, Sobic.001G542800, Sobic.001G542900, Sobic.001G543000, Sobic.001G543300, Sobic.001G543500, Sobic.001G543700, Sobic.001G543800, Sobic.002G000200, Sobic.002G000700, Sobic.002G000900, Sobic.002G001000, Sobic.002G001100, Sobic.002G001200, Sobic.002G001400, Sobic.002G001600, Sobic.002G002100, Sobic.002G002400, Sobic.002G002500,
Sobic.002G002700, Sobic.002G004200, Sobic.002G004700, Sobic.002G004800, Sobic.002G006100, Sobic.002G006401, Sobic.002G007000, Sobic.002G007200, Sobic.002G007700, Sobic.002G008100, Sobic.002G009200, Sobic.002G009300, Sobic.002G009800, Sobic.002G010000, Sobic.002G011100, Sobic.002G013700, Sobic.002G014032, Sobic.002G014200, Sobic.002G014300, Sobic.002G014800, Sobic.002G015600, Sobic.002G015800, Sobic.002G015900, Sobic.002G016250, Sobic.002G016400,
Sobic.002G017000, Sobic.002G017100, Sobic.002G018166, Sobic.002G019200, Sobic.002G019300, Sobic.002G020200, Sobic.002G020301, Sobic.002G020700, Sobic.002G020800, Sobic.002G021200, Sobic.002G021300, Sobic.002G021600, Sobic.002G022000, Sobic.002G022400, Sobic.002G023900, Sobic.002G025000, Sobic.002G025100, Sobic.002G026300, Sobic.002G027700, Sobic.002G027800, Sobic.002G029700, Sobic.002G029900, Sobic.002G030200, Sobic.002G030400, Sobic.002G030500,
Sobic.002G030900, Sobic.002G031500, Sobic.002G031600, Sobic.002G031800, Sobic.002G031900, Sobic.002G032000, Sobic.002G032066, Sobic.002G032200, Sobic.002G033600, Sobic.002G034200, Sobic.002G034301, Sobic.002G034700, Sobic.002G034900, Sobic.002G035000, Sobic.002G035500, Sobic.002G035600, Sobic.002G035800, Sobic.002G035900, Sobic.002G036100, Sobic.002G036500, Sobic.002G036800, Sobic.002G037400, Sobic.002G037600, Sobic.002G037900, Sobic.002G038300,
Sobic.002G038866, Sobic.002G039200, Sobic.002G039700, Sobic.002G039900, Sobic.002G040300, Sobic.002G040600, Sobic.002G040700, Sobic.002G041150, Sobic.002G041200, Sobic.002G041400, Sobic.002G042100, Sobic.002G042400, Sobic.002G042500, Sobic.002G042800, Sobic.002G043000, Sobic.002G043100, Sobic.002G044000, Sobic.002G044700, Sobic.002G044900, Sobic.002G045000, Sobic.002G045100, Sobic.002G045300, Sobic.002G045600, Sobic.002G045700, Sobic.002G045800,
Sobic.002G046000, Sobic.002G046100, Sobic.002G046300, Sobic.002G048001, Sobic.002G048501, Sobic.002G048800, Sobic.002G049000, Sobic.002G049400, Sobic.002G049900, Sobic.002G050600, Sobic.002G050700, Sobic.002G051200, Sobic.002G051600, Sobic.002G051800, Sobic.002G051900, Sobic.002G052400, Sobic.002G052500, Sobic.002G052700, Sobic.002G053200, Sobic.002G053350, Sobic.002G054000, Sobic.002G054600, Sobic.002G054901, Sobic.002G056300, Sobic.002G057300,
Sobic.002G057900, Sobic.002G058000, Sobic.002G059100, Sobic.002G059500, Sobic.002G059600, Sobic.002G060500, Sobic.002G060700, Sobic.002G061500, Sobic.002G061600, Sobic.002G062300, Sobic.002G062350, Sobic.002G063000, Sobic.002G063400, Sobic.002G063850, Sobic.002G064100, Sobic.002G064500, Sobic.002G064650, Sobic.002G064700, Sobic.002G064750, Sobic.002G065000, Sobic.002G065200, Sobic.002G066350, Sobic.002G066400, Sobic.002G066901, Sobic.002G067050,
Sobic.002G067100, Sobic.002G067800, Sobic.002G068300, Sobic.002G068400, Sobic.002G068800, Sobic.002G068900, Sobic.002G069050, Sobic.002G069300, Sobic.002G069500, Sobic.002G070000, Sobic.002G070100, Sobic.002G071000, Sobic.002G072000, Sobic.002G072050, Sobic.002G072100, Sobic.002G073100, Sobic.002G073200, Sobic.002G073600, Sobic.002G074000, Sobic.002G074500, Sobic.002G074700, Sobic.002G075400, Sobic.002G075800, Sobic.002G075900, Sobic.002G076000,
Sobic.002G076600, Sobic.002G076866, Sobic.002G077100, Sobic.002G077200, Sobic.002G077600, Sobic.002G077900, Sobic.002G078100, Sobic.002G078900, Sobic.002G079500, Sobic.002G081100, Sobic.002G081300, Sobic.002G081900, Sobic.002G082300, Sobic.002G083100, Sobic.002G083266, Sobic.002G083900, Sobic.002G084300, Sobic.002G084600, Sobic.002G084800, Sobic.002G086200, Sobic.002G086400, Sobic.002G088600, Sobic.002G092300, Sobic.002G092400, Sobic.002G092801,
Sobic.002G092901, Sobic.002G094600, Sobic.002G095100, Sobic.002G095300, Sobic.002G095700, Sobic.002G095800, Sobic.002G096201, Sobic.002G096300, Sobic.002G096501, Sobic.002G096700, Sobic.002G096800, Sobic.002G096900, Sobic.002G098000, Sobic.002G098300, Sobic.002G098701, Sobic.002G100950, Sobic.002G101000, Sobic.002G101100, Sobic.002G103400, Sobic.002G103500, Sobic.002G103900, Sobic.002G104050, Sobic.002G104450, Sobic.002G105101, Sobic.002G105350,
Sobic.002G105700, Sobic.002G107200, Sobic.002G107532, Sobic.002G107600, Sobic.002G108300, Sobic.002G108700, Sobic.002G110300, Sobic.002G110600, Sobic.002G111600, Sobic.002G111700, Sobic.002G111800, Sobic.002G112100, Sobic.002G112300, Sobic.002G112600, Sobic.002G113066, Sobic.002G113400, Sobic.002G113500, Sobic.002G114100, Sobic.002G114800, Sobic.002G114900, Sobic.002G116000, Sobic.002G116200, Sobic.002G117100, Sobic.002G118200, Sobic.002G119100,
Sobic.002G119400, Sobic.002G120300, Sobic.002G120400, Sobic.002G121450, Sobic.002G122600, Sobic.002G123100, Sobic.002G123400, Sobic.002G123500, Sobic.002G124600, Sobic.002G126500, Sobic.002G126600, Sobic.002G126800, Sobic.002G127200, Sobic.002G127900, Sobic.002G128101, Sobic.002G128200, Sobic.002G128400, Sobic.002G128500, Sobic.002G128600, Sobic.002G128700, Sobic.002G128750, Sobic.002G128800, Sobic.002G129600, Sobic.002G129900, Sobic.002G131400,
Sobic.002G131500, Sobic.002G132600, Sobic.002G133100, Sobic.002G133300, Sobic.002G133600, Sobic.002G133700, Sobic.002G134600, Sobic.002G135200, Sobic.002G135300, Sobic.002G136100, Sobic.002G137000, Sobic.002G137601, Sobic.002G138400, Sobic.002G138700, Sobic.002G139750, Sobic.002G139800, Sobic.002G140100, Sobic.002G140200, Sobic.002G141300, Sobic.002G141450, Sobic.002G141700, Sobic.002G142132, Sobic.002G142600, Sobic.002G142700, Sobic.002G143300,
Sobic.002G143900, Sobic.002G144800, Sobic.002G144933, Sobic.002G145000, Sobic.002G145600, Sobic.002G146100, Sobic.002G146200, Sobic.002G146701, Sobic.002G147200, Sobic.002G147466, Sobic.002G147500, Sobic.002G148300, Sobic.002G148700, Sobic.002G148750, Sobic.002G149200, Sobic.002G151400, Sobic.002G151600, Sobic.002G152100, Sobic.002G153050, Sobic.002G153900, Sobic.002G154450, Sobic.002G155000, Sobic.002G155200, Sobic.002G155301, Sobic.002G156300,
Sobic.002G156601, Sobic.002G156800, Sobic.002G157200, Sobic.002G157400, Sobic.002G158300, Sobic.002G158401, Sobic.002G158500, Sobic.002G158800, Sobic.002G159100, Sobic.002G160800, Sobic.002G161600, Sobic.002G162400, Sobic.002G162701, Sobic.002G163700, Sobic.002G164200, Sobic.002G164800, Sobic.002G166600, Sobic.002G166700, Sobic.002G167200, Sobic.002G167500, Sobic.002G169766, Sobic.002G170200, Sobic.002G170860, Sobic.002G171200, Sobic.002G171500,
Sobic.002G172401, Sobic.002G173200, Sobic.002G173700, Sobic.002G175300, Sobic.002G175550, Sobic.002G175800, Sobic.002G176450, Sobic.002G176700, Sobic.002G177500, Sobic.002G177700, Sobic.002G178200, Sobic.002G179200, Sobic.002G179500, Sobic.002G179900, Sobic.002G180900, Sobic.002G181132, Sobic.002G181300, Sobic.002G181600, Sobic.002G182701, Sobic.002G183900, Sobic.002G184400, Sobic.002G184450, Sobic.002G184600, Sobic.002G184700, Sobic.002G184800,
Sobic.002G185100, Sobic.002G185200, Sobic.002G185600, Sobic.002G185900, Sobic.002G186400, Sobic.002G187032, Sobic.002G187600, Sobic.002G188000, Sobic.002G189600, Sobic.002G189800, Sobic.002G191800, Sobic.002G192101, Sobic.002G193500, Sobic.002G194201, Sobic.002G194700, Sobic.002G194800, Sobic.002G195300, Sobic.002G195900, Sobic.002G196350, Sobic.002G196700, Sobic.002G197100, Sobic.002G197200, Sobic.002G197600, Sobic.002G197800, Sobic.002G198100,
Sobic.002G198200, Sobic.002G198300, Sobic.002G198900, Sobic.002G199400, Sobic.002G199800, Sobic.002G200100, Sobic.002G201000, Sobic.002G202050, Sobic.002G202300, Sobic.002G202350, Sobic.002G202400, Sobic.002G203100, Sobic.002G203800, Sobic.002G204100, Sobic.002G205700, Sobic.002G206100, Sobic.002G206200, Sobic.002G206400, Sobic.002G206900, Sobic.002G207601, Sobic.002G209200, Sobic.002G209300, Sobic.002G210100, Sobic.002G210150, Sobic.002G210300,
Sobic.002G210401, Sobic.002G211000, Sobic.002G211200, Sobic.002G211800, Sobic.002G211900, Sobic.002G212000, Sobic.002G212200, Sobic.002G213050, Sobic.002G213900, Sobic.002G214400, Sobic.002G214800, Sobic.002G215000, Sobic.002G215100, Sobic.002G216600, Sobic.002G216900, Sobic.002G217100, Sobic.002G217133, Sobic.002G217700, Sobic.002G219300, Sobic.002G219333, Sobic.002G219500, Sobic.002G220100, Sobic.002G220400, Sobic.002G220600, Sobic.002G222000,
Sobic.002G223600, Sobic.002G223650, Sobic.002G224900, Sobic.002G225000, Sobic.002G225400, Sobic.002G225650, Sobic.002G225800, Sobic.002G226600, Sobic.002G227100, Sobic.002G228800, Sobic.002G228900, Sobic.002G229000, Sobic.002G229100, Sobic.002G229200, Sobic.002G229650, Sobic.002G230100, Sobic.002G230301, Sobic.002G230400, Sobic.002G230900, Sobic.002G231000, Sobic.002G233000, Sobic.002G233600, Sobic.002G233700, Sobic.002G233800, Sobic.002G233900,
Sobic.002G234100, Sobic.002G234200, Sobic.002G235200, Sobic.002G236200, Sobic.002G236600, Sobic.002G237200, Sobic.002G237500, Sobic.002G237700, Sobic.002G237750, Sobic.002G238400, Sobic.002G238500, Sobic.002G238900, Sobic.002G240000, Sobic.002G240800, Sobic.002G240900, Sobic.002G241000, Sobic.002G241500, Sobic.002G241900, Sobic.002G242100, Sobic.002G242500, Sobic.002G242700, Sobic.002G243300, Sobic.002G243400, Sobic.002G245100, Sobic.002G245800,
Sobic.002G245900, Sobic.002G246600, Sobic.002G246900, Sobic.002G247100, Sobic.002G247500, Sobic.002G247800, Sobic.002G248201, Sobic.002G248400, Sobic.002G249101, Sobic.002G249800, Sobic.002G251050, Sobic.002G251200, Sobic.002G252100, Sobic.002G252700, Sobic.002G253800, Sobic.002G254200, Sobic.002G254250, Sobic.002G254300, Sobic.002G254650, Sobic.002G254700, Sobic.002G255700, Sobic.002G256000, Sobic.002G256601, Sobic.002G256700, Sobic.002G257900
